Prostaglandin biosynthesis in Peromyscus maniculatus bairdii

Class: Lipid metabolism. Proteins placed by automatic annotation (unreviewed entries).

Member: prostaglandin-E synthase (EC 5.3.99.3). Genes: ENSPEMG00000010029.2 (A0A8C8TFT0), ENSPEMG00000029807.1 (A0A8C8UFK4)
  prostaglandin H2 = prostaglandin E2 [RHEA:12893]
Member: prostaglandin-E synthase (EC 5.3.99.3). Genes: ENSPEMG00000014378.2 (A0A8C8VW43)
  prostaglandin H2 = prostaglandin E2 [RHEA:12893]
  prostaglandin H2 = (12S)-hydroxy-(5Z,8E,10E)-heptadecatrienoate + malonaldehyde [RHEA:48644]
Member: prostaglandin-endoperoxide synthase (EC 1.14.99.1). Genes: Ptgs1 (A0A6J0CRN0)
  (9Z,12Z)-octadecadienoate + AH2 + O2 = (9S)-hydroxy-(10E,12Z)-octadecadienoate + A + H2O [RHEA:75459]
  (9Z,12Z)-octadecadienoate + AH2 + O2 = (9R)-hydroxy-(10E,12Z)-octadecadienoate + A + H2O [RHEA:75447]
  (5Z,8Z,11Z,14Z)-eicosatetraenoate + AH2 + 2 O2 = prostaglandin H2 + A + H2O [RHEA:23728]
  (9Z,12Z)-octadecadienoate + AH2 + O2 = (13S)-hydroxy-(9Z,11E)-octadecadienoate + A + H2O [RHEA:75451]
  (9Z,12Z)-octadecadienoate + AH2 + O2 = (13R)-hydroxy-(9Z,11E)-octadecadienoate + A + H2O [RHEA:75455]
  (5Z,8Z,11Z,14Z)-eicosatetraenoate + 2 O2 = prostaglandin G2 [RHEA:42596]
  prostaglandin G2 + AH2 = prostaglandin H2 + A + H2O [RHEA:42600]
Member: prostaglandin-endoperoxide synthase (EC 1.14.99.1). Genes: Ptgs2 (A0A6I9LJY9)
  (9Z,12Z)-octadecadienoate + AH2 + O2 = (9S)-hydroxy-(10E,12Z)-octadecadienoate + A + H2O [RHEA:75459]
  (9Z,12Z)-octadecadienoate + AH2 + O2 = (9R)-hydroxy-(10E,12Z)-octadecadienoate + A + H2O [RHEA:75447]
  (5Z,8Z,11Z,14Z)-eicosatetraenoate + AH2 + 2 O2 = prostaglandin H2 + A + H2O [RHEA:23728]
  (9Z,12Z)-octadecadienoate + AH2 + O2 = (13S)-hydroxy-(9Z,11E)-octadecadienoate + A + H2O [RHEA:75451]
  (9Z,12Z)-octadecadienoate + AH2 + O2 = (13R)-hydroxy-(9Z,11E)-octadecadienoate + A + H2O [RHEA:75455]
  (5Z,8Z,11Z,14Z)-eicosatetraenoate + 2 O2 = prostaglandin G2 [RHEA:42596]
  prostaglandin G2 + AH2 = prostaglandin H2 + A + H2O [RHEA:42600]
  prostaglandin G3 + AH2 = prostaglandin H3 + A + H2O [RHEA:50448]
  2-(5Z,8Z,11Z,14Z)-eicosatetraenoyl-sn-glycero-3-phosphocholine + AH2 + O2 = 2-[(15S)-hydroxy-(5Z,8Z,11Z,13E)-eicosatetraenoyl]-sn-glycero-3-phosphocholine + A + H2O [RHEA:53684]
  (5Z,8Z,11Z,14Z,17Z)-eicosapentaenoate + AH2 + O2 = (15R)-hydroxy-(5Z,8Z,11Z,13E,17Z)-eicosapentaenoate + A + H2O [RHEA:48840]
  prostaglandin G1 + AH2 = prostaglandin H1 + A + H2O [RHEA:50432]
  (5S)-hydroxy-(6E,8Z,11Z,14Z)-eicosatetraenoate + AH2 + O2 = (5S,15R)-dihydroxy-(6E,8Z,11Z,13E)-eicosatetraenoate + A + H2O [RHEA:48812]
  (5Z,8Z,11Z,14Z)-eicosatetraenoate + AH2 + O2 = (11R)-hydroxy-(5Z,8Z,12E,14Z)-eicosatetraenoate + A + H2O [RHEA:50852]
  2-(prostaglandin G2)-sn-glycero-3-phosphoethanolamine + AH2 = 2-(prostaglandin H2)-sn-glycero-3-phosphoethanolamine + A + H2O [RHEA:54208]
  2-(prostaglandin G2)-sn-glycero-3-phosphocholine + AH2 = 2-(prostaglandin H2)-sn-glycero-3-phosphocholine + A + H2O [RHEA:54216]
  (4Z,7Z,10Z,13Z,16Z,19Z)-docosahexaenoate + AH2 + O2 = 17R-hydroxy-(4Z,7Z,10Z,13Z,15E,19Z)-docosahexaenoate + A + H2O [RHEA:48816]
  (5Z,8Z,11Z,14Z)-eicosatetraenoate + O2 = (15R)-hydroperoxy-(5Z,8Z,11Z,13E)-eicosatetraenoate [RHEA:42284]
  (5Z,8Z,11Z,14Z,17Z)-eicosapentaenoate + 2 O2 = prostaglandin G3 [RHEA:50444]
  2-(5Z,8Z,11Z,14Z)-eicosatetraenoyl-sn-glycero-3-phosphocholine + 2 O2 = 2-(prostaglandin G2)-sn-glycero-3-phosphocholine [RHEA:54212]
  (5S)-hydroxy-(6E,8Z,11Z,14Z)-eicosatetraenoate + AH2 + O2 = (5S,15S)-dihydroxy-(6E,8Z,11Z,13E)-eicosatetraenoate + A + H2O [RHEA:48808]
  (9Z,12Z)-octadecadienoate + AH2 + O2 = 13-hydroxy-(9Z,11E)-octadecadienoate + A + H2O [RHEA:50860]
  2-(5Z,8Z,11Z,14Z)-eicosatetraenoyl-sn-glycero-3-phosphocholine + AH2 + O2 = 2-[(15R)-hydroxy-(5Z,8Z,11Z,13E)-eicosatetraenoyl]-sn-glycero-3-phosphocholine + A + H2O [RHEA:53680]
  2-(5Z,8Z,11Z,14Z)-eicosatetraenoyl-sn-glycero-3-phosphocholine + AH2 + O2 = 2-[(11R)-hydroxy-(5Z,8Z,12E,14Z)-eicosatetraenoyl]-sn-glycero-3-phosphocholine + A + H2O [RHEA:53676]
  (9Z,12Z)-octadecadienoate + AH2 + O2 = 9-hydroxy-(10E,12Z)-octadecadienoate + A + H2O [RHEA:50864]
  2-(5Z,8Z,11Z,14Z-eicosatetraenoyl)-glycerol + 2 O2 = 2-glyceryl-prostaglandin G2 [RHEA:45288]
  (5S)-hydroxy-(6E,8Z,11Z,14Z)-eicosatetraenoate + AH2 + O2 = (5S,11R)-dihydroxy-(6E,8Z,12E,14Z)-eicosatetraenoate + A + H2O [RHEA:48804]
  (5Z,8Z,11Z,14Z,17Z)-eicosapentaenoate + AH2 + O2 = (15S)-hydroxy-(5Z,8Z,11Z,13E,17Z)-eicosapentaenoate + A + H2O [RHEA:50196]
  (5Z,8Z,11Z,14Z,17Z)-eicosapentaenoate + AH2 + O2 = (18S)-hydroxy-(5Z,8Z,11Z,14Z,16E)-eicosapentaenoate + A + H2O [RHEA:50200]
  (5Z,8Z,11Z,14Z)-eicosatetraenoate + AH2 + O2 = (15R)-hydroxy-(5Z,8Z,11Z,13E)-eicosatetraenoate + A + H2O [RHEA:50856]
  (4Z,7Z,10Z,13Z,16Z,19Z)-docosahexaenoate + AH2 + O2 = 13-hydroxy-(4Z,7Z,10Z,14E,16Z,19Z)-docosahexaenoate + A + H2O [RHEA:48820]
  2-glyceryl-prostaglandin G2 + AH2 = 2-glyceryl-prostaglandin H2 + A + H2O [RHEA:45292]
  (5Z,8Z,11Z,14Z,17Z)-eicosapentaenoate + AH2 + O2 = (11R)-hydroxy-(5Z,8Z,12E,14Z,17Z)-eicosapentaenoate + A + H2O [RHEA:50848]
  2-(5Z,8Z,11Z,14Z)-eicosatetraenoyl-sn-glycero-3-phosphoethanolamine + 2 O2 = 2-(prostaglandin G2)-sn-glycero-3-phosphoethanolamine [RHEA:54204]
  (8Z,11Z,14Z)-eicosatrienoate + 2 O2 = prostaglandin G1 [RHEA:50424]
  (5Z,8Z,11Z,14Z)-eicosatetraenoate + O2 = 11R-hydroperoxy-(5Z,8Z,12E,14Z)-eicosatetraenoate [RHEA:42280]
  (5Z,8Z,11Z,14Z,17Z)-eicosapentaenoate + AH2 + O2 = (18R)-hydroxy-(5Z,8Z,11Z,14Z,16E)-eicosapentaenoate + A + H2O [RHEA:48836]
  (7Z,10Z,13Z,16Z,19Z)-docosapentaenoate + AH2 + O2 = 13R-hydroxy-(7Z,10Z,14E,16Z,19Z)-docosapentaenoate + A + H2O [RHEA:48852]
  (15S)-hydroperoxy-(5Z,8Z,11Z,13E)-eicosatetraenoate + AH2 = (15S)-hydroxy-(5Z,8Z,11Z,13E)-eicosatetraenoate + A + H2O [RHEA:48856]
